Organism: Solanum lycopersicum
Source: MapMan bin assignment (PLAZA 5.0)

Genes assigned to this bin (1):
- LOC101262228 (uncharacterized LOC101262228)

MapMan bin: Protein biosynthesis > ribosome biogenesis > rRNA biosynthesis > ITS2 rRNA removal > pre-rRNA cleavage factor (LAS1)
Identifier: 17.1.1.9.1
Parent bin: Protein biosynthesis > ribosome biogenesis > rRNA biosynthesis > ITS2 rRNA removal
